One subsystem of EMBL GEMs Acidihalobacter prosperus DSM 5130, a genome-scale metabolic model of Acidihalobacter prosperus DSM 5130: 104 reactions and 43 genes.
The model file names no subsystems; reactions are grouped by the subsystem or pathway that their identifiers have in BiGG, VMH, KEGG or MetaCyc, so a group may be only a fragment of its pathway.

- Acetoacetyl-ACP + H+ + NADPH <-> (3R)-3-Hydroxyacyl-[acyl-carrier protein] + NADP+ in the cytosol. 3-oxoacyl-[acyl-carrier-protein] reductase (n-C4:0) (EC 1.1.1.100), encoded by WP_038086391.1 or WP_038091217.1 or WP_065089599.1.
- (3R)-3-Hydroxyacyl-[acyl-carrier protein] -> But-2-enoyl-[acyl-carrier protein] + H2O in the cytosol. 3-hydroxyacyl-[acyl-carrier-protein] dehydratase (n-C4:0) (EC 4.2.1.58), encoded by WP_038093714.1 or WP_082954410.1.
- But-2-enoyl-[acyl-carrier protein] + H+ + NADH -> Butyryl-ACP (n-C4:0ACP) + NAD+ in the cytosol. Enoyl-[acyl-carrier-protein] reductase (NADH) (n-C4:0) (EC 2.3.1.-), encoded by WP_065089044.1.
- Butyryl-ACP (n-C4:0ACP) + H+ + Malonyl-[acyl-carrier protein] -> 3-Oxohexanoyl-[acyl-carrier protein] + Acyl carrier protein + CO2 in the cytosol. 3-oxoacyl-[acyl-carrier-protein] synthase (n-C6:0) (EC 2.3.1.86), encoded by WP_038086398.1 or WP_065089511.1 or WP_065089557.1.
- 3-Oxohexanoyl-[acyl-carrier protein] + H+ + NADPH <-> (R)-3-Hydroxyhexanoyl-[acyl-carrier protein] + NADP+ in the cytosol. 3-oxoacyl-[acyl-carrier-protein] reductase (n-C6:0) (EC 2.3.1.86), encoded by WP_038086391.1 or WP_038091217.1 or WP_065089599.1.
- (R)-3-Hydroxyhexanoyl-[acyl-carrier protein] -> H2O + Trans-Hex-2-enoyl-[acyl-carrier protein] in the cytosol. 3-hydroxyacyl-[acyl-carrier-protein] dehydratase (n-C6:0) (EC 4.2.1.59), encoded by WP_038093714.1 or WP_082954410.1.
- H+ + NADH + Trans-Hex-2-enoyl-[acyl-carrier protein] -> Hexanoyl-ACP (n-C6:0ACP) + NAD+ in the cytosol. Enoyl-[acyl-carrier-protein] reductase (NADH) (n-C6:0) (EC 2.3.1.-), encoded by WP_065089044.1.
- H+ + Hexanoyl-ACP (n-C6:0ACP) + Malonyl-[acyl-carrier protein] -> 3-Oxooctanoyl-[acyl-carrier protein] + Acyl carrier protein + CO2 in the cytosol. 3-oxoacyl-[acyl-carrier-protein] synthase (n-C8:0) (EC 2.3.1.86), encoded by WP_038086398.1 or WP_065089511.1 or WP_065089557.1.
- 3-Oxooctanoyl-[acyl-carrier protein] + H+ + NADPH <-> (R)-3-Hydroxyoctanoyl-[acyl-carrier protein] + NADP+ in the cytosol. 3-oxoacyl-[acyl-carrier-protein] reductase (n-C8:0) (EC 2.3.1.86), encoded by WP_038086391.1 or WP_038091217.1 or WP_065089599.1.
- (R)-3-Hydroxyoctanoyl-[acyl-carrier protein] -> H2O + Trans-Oct-2-enoyl-[acyl-carrier protein] in the cytosol. 3-hydroxyacyl-[acyl-carrier-protein] dehydratase (n-C8:0) (EC 4.2.1.59), encoded by WP_038093714.1 or WP_082954410.1.
- H+ + NADH + Trans-Oct-2-enoyl-[acyl-carrier protein] -> NAD+ + Octanoyl-ACP (n-C8:0ACP) in the cytosol. Enoyl-[acyl-carrier-protein] reductase (NADH) (n-C8:0) (EC 2.3.1.-), encoded by WP_065089044.1.
- H+ + Malonyl-[acyl-carrier protein] + Octanoyl-ACP (n-C8:0ACP) -> 3-Oxodecanoyl-[acyl-carrier protein] + Acyl carrier protein + CO2 in the cytosol. 3-oxoacyl-[acyl-carrier-protein] synthase (n-C10:0) (EC 2.3.1.86), encoded by WP_038086398.1 or WP_065089511.1 or WP_065089557.1.
- 3-Oxodecanoyl-[acyl-carrier protein] + H+ + NADPH <-> (R)-3-Hydroxydecanoyl-[acyl-carrier protein] + NADP+ in the cytosol. 3-oxoacyl-[acyl-carrier-protein] reductase (n-C10:0) (EC 2.3.1.86), encoded by WP_038086391.1 or WP_038091217.1 or WP_065089599.1.
- (R)-3-Hydroxydecanoyl-[acyl-carrier protein] -> H2O + Trans-Dec-2-enoyl-[acyl-carrier protein] in the cytosol. 3-hydroxyacyl-[acyl-carrier-protein] dehydratase (n-C10:0) (EC 4.2.1.59), encoded by WP_038093714.1 or WP_082954410.1.
- H+ + NADH + Trans-Dec-2-enoyl-[acyl-carrier protein] -> Decanoyl-ACP (n-C10:0ACP) + NAD+ in the cytosol. Enoyl-[acyl-carrier-protein] reductase (NADH) (n-C10:0) (EC 2.3.1.-), encoded by WP_065089044.1.
- Decanoyl-ACP (n-C10:0ACP) + H+ + Malonyl-[acyl-carrier protein] -> 3-Oxododecanoyl-[acyl-carrier protein] + Acyl carrier protein + CO2 in the cytosol. 3-oxoacyl-[acyl-carrier-protein] synthase (n-C12:0) (EC 2.3.1.86), encoded by WP_038086398.1 or WP_065089511.1 or WP_065089557.1.
- 3-Oxododecanoyl-[acyl-carrier protein] + H+ + NADPH <-> (R)-3-Hydroxydodecanoyl-[acyl-carrier protein] + NADP+ in the cytosol. 3-oxoacyl-[acyl-carrier-protein] reductase (n-C12:0) (EC 2.3.1.86), encoded by WP_038086391.1 or WP_038091217.1 or WP_065089599.1.
- (R)-3-Hydroxydodecanoyl-[acyl-carrier protein] -> H2O + Trans-Dodec-2-enoyl-[acyl-carrier protein] in the cytosol. 3-hydroxyacyl-[acyl-carrier-protein] dehydratase (n-C12:0) (EC 4.2.1.59), encoded by WP_038093714.1 or WP_082954410.1.
- H+ + NADH + Trans-Dodec-2-enoyl-[acyl-carrier protein] -> Dodecanoyl-ACP (n-C12:0ACP) + NAD+ in the cytosol. Enoyl-[acyl-carrier-protein] reductase (NADH) (n-C12:0) (EC 2.3.1.-), encoded by WP_065089044.1.
- Dodecanoyl-ACP (n-C12:0ACP) + H+ + Malonyl-[acyl-carrier protein] -> 3-Oxotetradecanoyl-[acyl-carrier protein] + Acyl carrier protein + CO2 in the cytosol. 3-oxoacyl-[acyl-carrier-protein] synthase (n-C14:0) (EC 2.3.1.86), encoded by WP_038086398.1 or WP_065089511.1 or WP_065089557.1.
- 3-Oxotetradecanoyl-[acyl-carrier protein] + H+ + NADPH <-> (R)-3-Hydroxytetradecanoyl-[acyl-carrier protein] + NADP+ in the cytosol. 3-oxoacyl-[acyl-carrier-protein] reductase (n-C14:0) (EC 2.3.1.86), encoded by WP_038086391.1 or WP_038091217.1 or WP_065089599.1.
- (R)-3-Hydroxytetradecanoyl-[acyl-carrier protein] -> H2O + Trans-Tetradec-2-enoyl-[acyl-carrier protein] in the cytosol. 3-hydroxyacyl-[acyl-carrier-protein] dehydratase (n-C14:0) (EC 4.2.1.59), encoded by WP_038093714.1 or WP_082954410.1.
- H+ + NADH + Trans-Tetradec-2-enoyl-[acyl-carrier protein] -> Myristoyl-ACP (n-C14:0ACP) + NAD+ in the cytosol. Enoyl-[acyl-carrier-protein] reductase (NADH) (n-C14:0) (EC 2.3.1.-), encoded by WP_065089044.1.
- H+ + Malonyl-[acyl-carrier protein] + Myristoyl-ACP (n-C14:0ACP) -> 3-Oxohexadecanoyl-[acyl-carrier protein] + Acyl carrier protein + CO2 in the cytosol. 3-oxoacyl-[acyl-carrier-protein] synthase (n-C16:0) (EC 2.3.1.86), encoded by WP_038086398.1 or WP_065089511.1 or WP_065089557.1.
- 3-Oxohexadecanoyl-[acyl-carrier protein] + H+ + NADPH <-> R-3-hydroxypalmitoyl-[acyl-carrier protein] + NADP+ in the cytosol. 3-oxoacyl-[acyl-carrier-protein] reductase (n-C16:0) (EC 2.3.1.86), encoded by WP_038086391.1 or WP_038091217.1 or WP_065089599.1.
- R-3-hydroxypalmitoyl-[acyl-carrier protein] -> H2O + Trans-Hexadec-2-enoyl-[acyl-carrier protein] in the cytosol. 3-hydroxyacyl-[acyl-carrier-protein] dehydratase (n-C16:0) (EC 4.2.1.59), encoded by WP_038093714.1 or WP_082954410.1.
- H+ + NADH + Trans-Hexadec-2-enoyl-[acyl-carrier protein] -> NAD+ + Palmitoyl-ACP (n-C16:0ACP) in the cytosol. Enoyl-[acyl-carrier-protein] reductase (NADH) (n-C16:0) (EC 1.3.1.9), encoded by WP_065089044.1.
- H+ + Malonyl-[acyl-carrier protein] + Palmitoyl-ACP (n-C16:0ACP) -> 3-Oxooctadecanoyl-[acyl-carrier protein] + Acyl carrier protein + CO2 in the cytosol. 3-oxoacyl-[acyl-carrier-protein] synthase (n-C18:0) (EC 2.3.1.41), encoded by WP_038086398.1 or WP_065089511.1 or WP_065089557.1.
- 3-Oxooctadecanoyl-[acyl-carrier protein] + H+ + NADPH <-> (R)-3-Hydroxyoctadecanoyl-[acyl-carrier protein] + NADP+ in the cytosol. 3-oxoacyl-[acyl-carrier-protein] reductase (n-C18:0) (EC 1.1.1.100), encoded by WP_038086391.1 or WP_038091217.1 or WP_065089599.1.
- (R)-3-Hydroxyoctadecanoyl-[acyl-carrier protein] -> H2O + Trans-octadec-2-enoyl-[acyl-carrier protein] in the cytosol. 3-hydroxyacyl-[acyl-carrier-protein] dehydratase (n-C18:0) (EC 4.2.1.61), encoded by WP_038093714.1 or WP_082954410.1.
- H+ + NADH + Trans-octadec-2-enoyl-[acyl-carrier protein] -> NAD+ + Octadecanoyl-ACP (n-C18:0ACP) in the cytosol. Enoyl-[acyl-carrier-protein] reductase (NADH) (n-C18:0) (EC 1.3.1.9), encoded by WP_065089044.1.
- H+ + NADPH + Trans-octadec-2-enoyl-[acyl-carrier protein] -> NADP+ + Octadecanoyl-ACP (n-C18:0ACP) in the cytosol. Enoyl-[acyl-carrier-protein] reductase (NADPH) (n-C18:0) (EC 1.3.1.10), encoded by WP_065089044.1.
- Acyl carrier protein + ATP + Tetradecanoate (n-C14:0) -> AMP + Myristoyl-ACP (n-C14:0ACP) + Diphosphate in the cytosol. Acyl-[acyl-carrier-protein] synthetase (n-C14:0) (EC 6.2.1.20), encoded by WP_038087858.1.
- Acyl carrier protein + ATP + Tetradecenoate (n-C14:1) -> AMP + Diphosphate + Cis-tetradec-7-enoyl-[acyl-carrier protein] (n-C14:1) in the cytosol. Acyl-[acyl-carrier-protein] synthetase  (n-C14:1) (EC 6.2.1.20), encoded by WP_038087858.1.
- H+ + Malonyl-[acyl-carrier protein] + Cis-tetradec-7-enoyl-[acyl-carrier protein] (n-C14:1) -> 3-oxo-cis-palm-9-eoyl-[acyl-carrier protein] + Acyl carrier protein + CO2 in the cytosol. 3-oxoacyl-[acyl-carrier-protein] synthase (n-C16:1) (EC 2.3.1.41), encoded by WP_065089511.1 or WP_065089557.1.
- 3-oxo-cis-palm-9-eoyl-[acyl-carrier protein] + H+ + NADPH -> (R)-3-hydroxy-cis-palm-9-eoyl-[acyl-carrier protein] + NADP+ in the cytosol. 3-oxoacyl-[acyl-carrier-protein] reductase (n-C16:1) (EC 1.1.1.100), encoded by WP_038086391.1 or WP_038091217.1 or WP_065089599.1.
- (R)-3-hydroxy-cis-palm-9-eoyl-[acyl-carrier protein] -> H2O + Trans-3-cis-9-palmitoleoyl-[acyl-carrier protein] in the cytosol. 3-hydroxyacyl-[acyl-carrier-protein] dehydratase (n-C16:1) (EC 4.2.1.61), encoded by WP_038093714.1 or WP_082954410.1.
- H+ + NADH + Trans-3-cis-9-palmitoleoyl-[acyl-carrier protein] -> Cis-hexadec-9-enoyl-[acyl-carrier protein] (n-C16:1) + NAD+ in the cytosol. Enoyl-[acyl-carrier-protein] reductase (NADH) (n-C16:1) (EC 1.3.1.9), encoded by WP_065089044.1.
- H+ + Cis-hexadec-9-enoyl-[acyl-carrier protein] (n-C16:1) + Malonyl-[acyl-carrier protein] -> 3-oxo-cis-vacc-11-enoyl-[acyl-carrier protein] + Acyl carrier protein + CO2 in the cytosol. 3-oxoacyl-[acyl-carrier-protein] synthase (n-C18:1) (EC 2.3.1.179), encoded by WP_038086398.1 or WP_065089511.1 or WP_065089557.1.
- 3-oxo-cis-vacc-11-enoyl-[acyl-carrier protein] + H+ + NADPH -> (R)-3-hydroxy-cis-vacc-11-enoyl-[acyl-carrier protein] + NADP+ in the cytosol. 3-oxoacyl-[acyl-carrier-protein] reductase (n-C18:1) (EC 1.1.1.100), encoded by WP_038086391.1 or WP_038091217.1 or WP_065089599.1.
- (R)-3-hydroxy-cis-vacc-11-enoyl-[acyl-carrier protein] -> H2O + Trans-3-cis-11-vacceoyl-[acyl-carrier protein] in the cytosol. 3-hydroxyacyl-[acyl-carrier-protein] dehydratase (n-C18:1) (EC 4.2.1.61), encoded by WP_038093714.1 or WP_082954410.1.
- H+ + NADH + Trans-3-cis-11-vacceoyl-[acyl-carrier protein] -> NAD+ + Cis-octadec-11-enoyl-[acyl-carrier protein] (n-C18:1) in the cytosol. Enoyl-[acyl-carrier-protein] reductase (NADH) (n-C18:1) (EC 1.3.1.9), encoded by WP_065089044.1.
- H+ + NADPH + Trans-3-cis-11-vacceoyl-[acyl-carrier protein] -> NADP+ + Cis-octadec-11-enoyl-[acyl-carrier protein] (n-C18:1) in the cytosol. Enoyl-[acyl-carrier-protein] reductase (NADPH) (n-C18:1) (EC 1.3.1.10), encoded by WP_065089044.1.
- Acyl carrier protein + ATP + Hexadecanoate (n-C16:0) -> AMP + Palmitoyl-ACP (n-C16:0ACP) + Diphosphate in the cytosol. Acyl-[acyl-carrier-protein] synthetase  (n-C16:0) (EC 6.2.1.20), encoded by WP_038087858.1.
- Acyl carrier protein + ATP + Hexadecenoate (n-C16:1) -> AMP + Cis-hexadec-9-enoyl-[acyl-carrier protein] (n-C16:1) + Diphosphate in the cytosol. Acyl-[acyl-carrier-protein] synthetase  (n-C16:1), encoded by WP_038087858.1.
- Acyl carrier protein + ATP + Octadecenoate (n-C18:1) -> AMP + Cis-octadec-11-enoyl-[acyl-carrier protein] (n-C18:1) + Diphosphate in the cytosol. Acyl-[acyl-carrier-protein] synthetase  (n-C18:1), encoded by WP_038087858.1.
- Acyl carrier protein + ATP + Octadecanoate (n-C18:0) -> AMP + Octadecanoyl-ACP (n-C18:0ACP) + Diphosphate in the cytosol. Acyl-[acyl-carrier-protein] synthetase  (n-C18:0) (EC 6.2.1.20), encoded by WP_038087858.1.
- Acyl carrier protein + ATP + Dodecanoate (n-C12:0) -> AMP + Dodecanoyl-ACP (n-C12:0ACP) + Diphosphate in the cytosol. Acyl-[acyl-carrier-protein] synthetase  (n-C12:0) (EC 6.2.1.), encoded by WP_038087858.1.
- Acyl carrier protein + ATP + Decanoate (n-C10:0) -> AMP + Decanoyl-ACP (n-C10:0ACP) + Diphosphate in the cytosol. Acyl-[acyl-carrier-protein] synthetase  (n-C10:0) (EC 6.2.1.20), encoded by WP_038087858.1.
- Decanoyl-ACP (n-C10:0ACP) + H2O -> Acyl carrier protein + Decanoate (n-C10:0) + H+ in the cytosol. Fatty-acyl-ACP hydrolase (EC 3.1.2.21), no gene assigned.
- Acyl carrier protein + ATP + Octanoate (n-C8:0) -> AMP + Octanoyl-ACP (n-C8:0ACP) + Diphosphate in the cytosol. Acyl-[acyl-carrier-protein] synthetase  (n-C8:0) (EC 6.2.1.), encoded by WP_038087858.1.
- H2O + Octanoyl-ACP (n-C8:0ACP) -> Acyl carrier protein + H+ + Octanoate (n-C8:0) in the cytosol. Fatty-acyl-ACP hydrolase (EC 3.1.2.21), no gene assigned.
- H+ + NADPH + Trans-3-cis-9-palmitoleoyl-[acyl-carrier protein] -> Cis-hexadec-9-enoyl-[acyl-carrier protein] (n-C16:1) + NADP+ in the cytosol. Enoyl-[acyl-carrier-protein] reductase (NADPH) (n-C16:1) (EC 1.3.1.10), encoded by WP_065089044.1.
- H+ + NADPH + Trans-Hexadec-2-enoyl-[acyl-carrier protein] -> NADP+ + Palmitoyl-ACP (n-C16:0ACP) in the cytosol. Enoyl-[acyl-carrier-protein] reductase (NADPH) (n-C16:0) (EC 1.3.1.10), encoded by WP_065089044.1.
- H+ + NADPH + Trans-Tetradec-2-enoyl-[acyl-carrier protein] -> Myristoyl-ACP (n-C14:0ACP) + NADP+ in the cytosol. Enoyl-[acyl-carrier-protein] reductase (NADPH) (n-C14:0) (EC 2.3.1.86), encoded by WP_065089044.1.
- H+ + NADPH + Trans-Dodec-2-enoyl-[acyl-carrier protein] -> Dodecanoyl-ACP (n-C12:0ACP) + NADP+ in the cytosol. Enoyl-[acyl-carrier-protein] reductase (NADPH) (n-C12:0) (EC 2.3.1.86), encoded by WP_065089044.1.
- H+ + NADPH + Trans-Dec-2-enoyl-[acyl-carrier protein] -> Decanoyl-ACP (n-C10:0ACP) + NADP+ in the cytosol. Enoyl-[acyl-carrier-protein] reductase (NADPH) (n-C10:0) (EC 2.3.1.86), encoded by WP_065089044.1.
- Trans-Dec-2-enoyl-[acyl-carrier protein] <-> Cis-dec-3-enoyl-[acyl-carrier protein] (n-C10:1) in the cytosol. Trans-2-decenoyl-ACP isomerase, encoded by WP_038093714.1.
- Cis-dec-3-enoyl-[acyl-carrier protein] (n-C10:1) + H+ + Malonyl-[acyl-carrier protein] -> 3-oxo-cis-dodec-5-enoyl-[acyl-carrier protein] + Acyl carrier protein + CO2 in the cytosol. 3-oxoacyl-[acyl-carrier-protein] synthase (n-C12:1) (EC 2.3.1.41), encoded by WP_065089511.1 or WP_065089557.1.
- 3-oxo-cis-dodec-5-enoyl-[acyl-carrier protein] + H+ + NADPH -> (R)-3-hydroxy-cis-dodec-5-enoyl-[acyl-carrier protein] + NADP+ in the cytosol. 3-oxoacyl-[acyl-carrier-protein] reductase (n-C12:1) (EC 1.1.1.100), encoded by WP_038086391.1 or WP_038091217.1 or WP_065089599.1.
- (R)-3-hydroxy-cis-dodec-5-enoyl-[acyl-carrier protein] -> H2O + Trans-3-cis-5-dodecenoyl-[acyl-carrier protein] in the cytosol. 3-hydroxyacyl-[acyl-carrier-protein] dehydratase (n-C12:1) (EC 4.2.1.61), encoded by WP_038093714.1 or WP_082954410.1.
- H+ + NADH + Trans-3-cis-5-dodecenoyl-[acyl-carrier protein] -> Cis-dodec-5-enoyl-[acyl-carrier protein] (n-C12:1) + NAD+ in the cytosol. Enoyl-[acyl-carrier-protein] reductase (NADH) (n-C12:1) (EC 1.3.1.9), encoded by WP_065089044.1.
- Cis-dodec-5-enoyl-[acyl-carrier protein] (n-C12:1) + H+ + Malonyl-[acyl-carrier protein] -> 3-oxo-cis-myristol-7-eoyl-[acyl-carrier protein] + Acyl carrier protein + CO2 in the cytosol. 3-oxoacyl-[acyl-carrier-protein] synthase (n-C14:1) (EC 2.3.1.41), encoded by WP_065089511.1 or WP_065089557.1.
- 3-oxo-cis-myristol-7-eoyl-[acyl-carrier protein] + H+ + NADPH -> (R)-3-hydroxy-cis-myristol-7-eoyl-[acyl-carrier protein] + NADP+ in the cytosol. 3-oxoacyl-[acyl-carrier-protein] reductase (n-C14:1) (EC 1.1.1.100), encoded by WP_038086391.1 or WP_038091217.1 or WP_065089599.1.
- (R)-3-hydroxy-cis-myristol-7-eoyl-[acyl-carrier protein] -> H2O + Trans-3-cis-7-myristoleoyl-[acyl-carrier protein] in the cytosol. 3-hydroxyacyl-[acyl-carrier-protein] dehydratase (n-C14:1) (EC 4.2.1.61), encoded by WP_038093714.1 or WP_082954410.1.
- H+ + NADH + Trans-3-cis-7-myristoleoyl-[acyl-carrier protein] -> NAD+ + Cis-tetradec-7-enoyl-[acyl-carrier protein] (n-C14:1) in the cytosol. Enoyl-[acyl-carrier-protein] reductase (NADH) (n-C14:1) (EC 1.3.1.9), encoded by WP_065089044.1.
- H+ + NADPH + Trans-3-cis-7-myristoleoyl-[acyl-carrier protein] -> NADP+ + Cis-tetradec-7-enoyl-[acyl-carrier protein] (n-C14:1) in the cytosol. Enoyl-[acyl-carrier-protein] reductase (NADPH) (n-C14:1) (EC 1.3.1.10), encoded by WP_065089044.1.
- H+ + NADPH + Trans-3-cis-5-dodecenoyl-[acyl-carrier protein] -> Cis-dodec-5-enoyl-[acyl-carrier protein] (n-C12:1) + NADP+ in the cytosol. Enoyl-[acyl-carrier-protein] reductase (NADPH) (n-C12:1) (EC 1.3.1.10), encoded by WP_065089044.1.
- H+ + NADPH + Trans-Oct-2-enoyl-[acyl-carrier protein] -> NADP+ + Octanoyl-ACP (n-C8:0ACP) in the cytosol. Enoyl-[acyl-carrier-protein] reductase (NADPH) (n-C8:0) (EC 2.3.1.86), encoded by WP_065089044.1.
- H+ + NADPH + Trans-Hex-2-enoyl-[acyl-carrier protein] -> Hexanoyl-ACP (n-C6:0ACP) + NADP+ in the cytosol. Enoyl-[acyl-carrier-protein] reductase (NADPH) (n-C6:0) (EC 2.3.1.86), encoded by WP_065089044.1.
- But-2-enoyl-[acyl-carrier protein] + H+ + NADPH -> Butyryl-ACP (n-C4:0ACP) + NADP+ in the cytosol. Enoyl-[acyl-carrier-protein] reductase (NADPH) (n-C4:0) (EC 2.3.1.86), encoded by WP_065089044.1.
- 2 D-Alanine + ATP <-> ADP + D-Alanyl-D-alanine + H+ + Phosphate in the cytosol. D-alanine-D-alanine ligase (reversible) (EC 6.3.2.4), encoded by WP_038088939.1.
- D-Alanyl-D-alanine + ATP + UDP-N-acetylmuramoyl-L-alanyl-D-gamma-glutamyl-meso-2,6-diaminopimelate -> ADP + H+ + Phosphate + UDP-N-acetylmuramoyl-L-alanyl-D-glutamyl-meso-2,6-diaminopimeloyl-D-alanyl-D-alanine in the cytosol. UDP-N-acetylmuramoyl-L-alanyl-D-glutamyl-meso-2,6-diaminopimeloyl-D-alanyl-D-alanine synthetase (EC 6.3.2.10), encoded by WP_065089427.1.
- Undecaprenyl phosphate + UDP-N-acetylmuramoyl-L-alanyl-D-glutamyl-meso-2,6-diaminopimeloyl-D-alanyl-D-alanine -> Undecaprenyl-diphospho-N-acetylmuramoyl-L-alanyl-D-glutamyl-meso-2,6-diaminopimeloyl-D-alanyl-D-alanine + UMP in the cytosol. Phospho-N-acetylmuramoyl-pentapeptide-transferase (meso-2,6-diaminopimelate) (EC 2.7.8.13), encoded by WP_038088953.1.
- UDP-N-acetyl-D-glucosamine + Undecaprenyl-diphospho-N-acetylmuramoyl-L-alanyl-D-glutamyl-meso-2,6-diaminopimeloyl-D-alanyl-D-alanine -> H+ + Undecaprenyl-diphospho-N-acetylmuramoyl-(N-acetylglucosamine)-L-ala-D-glu-meso-2,6-diaminopimeloyl-D-ala-D-ala + UDP in the cytosol. UDP-N-acetylglucosamine-N-acetylmuramyl-(pentapeptide)pyrophosphoryl-undecaprenol N-acetylglucosamine transferase (EC 2.4.1.227), encoded by WP_065089426.1.
- Ethanolamine -> Acetaldehyde + Ammonium in the cytosol. Ethanolamine ammonia-lyase (EC 4.3.1.7), encoded by WP_038091220.1 and WP_052064501.1.
- H2O + Palmitoyl-CoA (n-C16:0CoA) -> CoA + H+ + Hexadecanoate (n-C16:0) in the cytosol. Fatty-acid-CoA thioesterase (hexadecanoate) (EC 3.1.2.22), encoded by WP_038087862.1.
- ATP [cytosol] + CoA [cytosol] + H+ [periplasm] + Tetradecanoate (n-C14:0) [periplasm] -> AMP [cytosol] + H+ [cytosol] + Diphosphate [cytosol] + Tetradecanoyl-CoA (n-C14:0CoA) [cytosol]. Fatty-acid-CoA ligase (tetradecanoate transport via vectoral Co-A coupling), no gene assigned.
- H2O + Tetradecanoyl-CoA (n-C14:0CoA) -> CoA + H+ + Tetradecanoate (n-C14:0) in the cytosol. Fatty-acid-CoA thioesterase (tetradecanoate) (EC 3.1.2.2), encoded by WP_038087862.1.
- ATP [cytosol] + CoA [cytosol] + H+ [periplasm] + Tetradecenoate (n-C14:1) [periplasm] -> AMP [cytosol] + H+ [cytosol] + Diphosphate [cytosol] + Tetradecenoyl-CoA (n-C14:1CoA) [cytosol]. Fatty-acid-CoA ligase (tetradecenoate transport via vectoral Co-A coupling), no gene assigned.
- ATP [cytosol] + CoA [cytosol] + H+ [periplasm] + Hexadecenoate (n-C16:1) [periplasm] -> AMP [cytosol] + H+ [cytosol] + Hexadecenoyl-CoA (n-C16:1CoA) [cytosol] + Diphosphate [cytosol]. Fatty-acid-CoA ligase (hexadecenoate transport via vectoral Co-A coupling), no gene assigned.
- H2O + Hexadecenoyl-CoA (n-C16:1CoA) -> CoA + H+ + Hexadecenoate (n-C16:1) in the cytosol. Fatty-acid-CoA thioesterase (hexadecenoate), encoded by WP_038087862.1.
- Acetyl-CoA + D-Glucosamine 1-phosphate -> N-Acetyl-D-glucosamine 1-phosphate + CoA + H+ in the cytosol. Glucosamine-1-phosphate N-acetyltransferase (EC 2.3.1.157), encoded by WP_038087814.1.
- N-Acetyl-D-glucosamine 1-phosphate + H+ + UTP -> Diphosphate + UDP-N-acetyl-D-glucosamine in the cytosol. UDP-N-acetylglucosamine diphosphorylase (EC 2.7.7.23), encoded by WP_038087814.1.
- Phosphoenolpyruvate + UDP-N-acetyl-D-glucosamine -> Phosphate + UDP-N-acetyl-3-O-(1-carboxyvinyl)-D-glucosamine in the cytosol. UDP-N-acetylglucosamine 1-carboxyvinyltransferase (EC 2.5.1.7), encoded by WP_038089003.1.
- H+ + NADPH + UDP-N-acetyl-3-O-(1-carboxyvinyl)-D-glucosamine -> NADP+ + UDP-N-acetylmuramate in the cytosol. UDP-N-acetylenolpyruvoylglucosamine reductase (EC 1.3.1.98), encoded by WP_038088942.1.
- L-Alanine + ATP + UDP-N-acetylmuramate -> ADP + H+ + Phosphate + UDP-N-acetylmuramoyl-L-alanine in the cytosol. UDP-N-acetylmuramoyl-L-alanine synthetase (EC 6.3.2.8), encoded by WP_038088945.1.
- ATP + D-Glutamate + UDP-N-acetylmuramoyl-L-alanine -> ADP + H+ + Phosphate + UDP-N-acetylmuramoyl-L-alanyl-D-glutamate in the cytosol. UDP-N-acetylmuramoyl-L-alanyl-D-glutamate synthetase (EC 6.3.2.9), encoded by WP_052064271.1.
- Meso-2,6-Diaminoheptanedioate + ATP + UDP-N-acetylmuramoyl-L-alanyl-D-glutamate -> ADP + H+ + Phosphate + UDP-N-acetylmuramoyl-L-alanyl-D-gamma-glutamyl-meso-2,6-diaminopimelate in the cytosol. UDP-N-acetylmuramoyl-L-alanyl-D-glutamyl-meso-2,6-diaminopimelate synthetase (EC 6.3.2.13), encoded by WP_038088956.1.
- DTTP + D-Glucose 1-phosphate + H+ -> DTDPglucose + Diphosphate in the cytosol. Glucose-1-phosphate thymidylyltransferase (EC 2.7.7.24), encoded by WP_038089358.1 or WP_052064279.1.
- DTDPglucose -> DTDP-4-dehydro-6-deoxy-D-glucose + H2O in the cytosol. DTDPglucose 4,6-dehydratase (EC 4.2.1.46), encoded by WP_038089366.1.
- DTDP-4-dehydro-6-deoxy-D-glucose -> DTDP-4-dehydro-6-deoxy-L-mannose in the cytosol. DTDP-4-dehydrorhamnose 3,5-epimerase (EC 5.1.3.13), encoded by WP_038089361.1.
- DTDP-4-dehydro-6-deoxy-L-mannose + H+ + NADPH -> DTDP-L-rhamnose + NADP+ in the cytosol. DTDP-4-dehydrorhamnose reductase (EC 1.1.1.133), encoded by WP_082954459.1.
- D-Glucose 1-phosphate + H+ + UTP -> Diphosphate + UDPglucose in the cytosol. UTP-glucose-1-phosphate uridylyltransferase (irreversible) (EC 2.7.7.9), encoded by WP_082954342.1.
- H2O + 2 NAD+ + UDPglucose -> 3 H+ + 2 NADH + UDP-D-glucuronate in the cytosol. UDPglucose 6-dehydrogenase (EC 1.1.1.22), encoded by WP_038087099.1 or WP_065089101.1.
- D-Fructose 6-phosphate + L-Glutamine -> D-Glucosamine 6-phosphate + L-Glutamate in the cytosol. Glutamine-fructose-6-phosphate transaminase (EC 2.6.1.16), encoded by WP_065089543.1.
- D-Glucosamine 1-phosphate <-> D-Glucosamine 6-phosphate in the cytosol. Phosphoglucosamine mutase (EC 5.4.2.10), encoded by WP_052064089.1.
- D-Glutamate <-> L-Glutamate in the cytosol. Glutamate racemase (EC 5.1.1.3), encoded by WP_038089677.1.
- H2O + 1D-myo-Inositol 1-phosphate -> Myo-Inositol + Phosphate in the cytosol. Myo-inositol 1-phosphatase (EC 3.1.3.25), encoded by WP_038088554.1 or WP_038093438.1.
- H2O + Undecaprenyl diphosphate -> H+ + Phosphate + Undecaprenyl phosphate in the cytosol. Undecaprenyl-diphosphatase, encoded by WP_038090989.1 or WP_065089407.1 or WP_065089573.1.
- Undecaprenyl phosphate + Uridine 5''-diphospho-{beta}-4-deoxy-4-amino-L-arabinose -> Undecaprenyl phosphate-4-amino-4-deoxy-L-arabinose + UDP in the cytosol. Undecaprenyl phosphate 4-amino-4-deoxy L-arabinose synthase, encoded by WP_038088069.1 or WP_065089436.1.
- H2O + Undecaprenyl diphosphate -> H+ + Phosphate + Undecaprenyl phosphate in the extracellular space. Undecaprenyl-diphosphatase (periplasm), encoded by WP_065089407.1.
- GDP-D-mannose + H2O -> GMP + 2 H+ + D-Mannose 1-phosphate in the cytosol. GDP-mannose phyrophosphatase (EC 3.6.1.21), no gene assigned.
- GDP + H+ + D-Mannose 1-phosphate -> GDP-D-mannose + Phosphate in the cytosol. Mannose-1-phosphate guanylyltransferase (GDP) (EC 2.7.7.22), encoded by WP_038089406.1 or WP_082954470.1.

Subsystem: Cell Envelope Biosynthesis